# O-Antigen repeat unit biosynthesis - Amycolatopsis methanolica
KEGG pathway amq00542
Organism: Amycolatopsis methanolica (Prokaryotes > Bacteria > Actinomycetota > Amycolatopsis)
Genes are placed on KEGG's reference pathway by orthology. The organism may not use every step.
Class: Metabolism > Glycan biosynthesis and metabolism

Genes
  rfe (AMETH_1349): glycosyl transferase family 4 [K02851; EC 2.7.8.33, 2.7.8.35]
